Organism: Eucalyptus grandis
Source: MapMan bin assignment (MapMan 3, Phytozome 201)

Genes assigned to this bin (1):
- 13-hydroperoxylinolenic acid

MapMan bin: lipid metabolism
Identifier: 11.1040
Parent bin: lipid metabolism
